Lysine degradation in Thermococcus sibiricus (strain MM 739 / DSM 12597)
Subsystem of Path2Models BMID000000141148, a genome-scale metabolic model of Thermococcus sibiricus (strain MM 739 / DSM 12597). It holds 3 reactions and 4 genes.
The model assigns no subsystems; reactions are grouped by the KEGG pathway of their KEGG reaction, so a group may be only a fragment of its pathway. Arrows are two-way because the pipeline did not curate directions.

1. Acetyl-CoA:acetyl-CoA C-acetyltransferase (MNXR341_i), EC 2.3.1.16, 2.3.1.9
   CoA + acetoacetyl-CoA(4-) ⇌ 2 acetyl-CoA(4-)  (intracellular)
   Genes: TSIB_RS03920 [TSIB_0800]

2. L-2-aminoadipate:2-oxoglutarate aminotransferase (MNXR30562_i), EC 2.6.1.39
   2-oxoglutarate + L-2-aminoadipate ⇌ 2-oxoadipate(2-) + L-glutamate  (intracellular)
   Genes: TSIB_RS02730 [TSIB_0549]

3. N6-(L-1,3-Dicarboxypropyl)-L-lysine:NADP+ oxidoreductase (MNXR32358_i), EC 1.5.1.10, 1.5.1.9
   H2O + L-saccharopine + NADP(+) ⇌ H(+) + allysine zwitterion + NADPH + L-glutamate  (intracellular)
   Genes: MetaCyc_GHMS_249_MONOMER or MetaCyc_GHMS_905_MONOMER

Genes: TSIB_RS03920, TSIB_RS02730, MetaCyc_GHMS_249_MONOMER, MetaCyc_GHMS_905_MONOMER